One subsystem of AGORA2 Elusimicrobium minutum Pei191, a genome-scale metabolic model of Elusimicrobium minutum Pei191, version 2.01: 10 reactions and 8 genes.

reaction | equation | compartment | EC | gene rule | PMID
5aizc decarboxylase | 5-amino-1-(5-phospho-D-ribosyl)imidazole-4-carboxylate + proton => 5-amino-1-(5-phospho-D-ribosyl)imidazole + Carbon dioxide | cytosol | 4.1.1.21 | (EMIN_RS02700 and unknown gene) or EMIN_RS02700 | -
Adenosine Deaminase | Adenosine + Water + proton => Inosine + Ammonium | cytosol | 3.5.4.4 | EMIN_RS05920 | -
Purine-Nucleoside Phosphorylase (Inosine) | Inosine + hydrogenphosphate <=> Hypoxanthine + alpha-D-Ribose 1-phosphate | cytosol | 2.4.2.1, 2.4.2.15 | EMIN_RS03250 | -
Purine-Nucleoside Phosphorylase (Deoxyinosine) | Deoxyinosine + hydrogenphosphate <=> 2-Deoxy-D-ribose 1-phosphate + Hypoxanthine | cytosol | 2.4.2.1, 2.4.2.4 | EMIN_RS03250 | -
Purine-Nucleoside Phosphorylase (Deoxyadenosine) | 2-deoxyadenosine + hydrogenphosphate <=> 2-Deoxy-D-ribose 1-phosphate + Adenine | cytosol | 2.4.2.1 | EMIN_RS03250 | -
Purine-Nucleoside Phosphorylase (Deoxyguanosine) | Deoxyguanosine + hydrogenphosphate <=> 2-Deoxy-D-ribose 1-phosphate + Guanine | cytosol | 2.4.2.1, 2.4.2.4 | EMIN_RS03250 | -
Guanine Deaminase | Guanine + Water + proton => Ammonium + Xanthine | cytosol | 3.5.4.3 | EMIN_RS00545 | -
Xanthine phosphoribosyltransferase, reversible | Diphosphate + Xanthosine 5-phosphate <=> 5-Phospho-alpha-D-ribose 1-diphosphate + Xanthine | cytosol | 2.4.2.22, 2.4.2.8 | EMIN_RS06730 | -
Purine-Nucleoside Phosphorylase (Guanosine) | Guanosine + hydrogenphosphate <=> Guanine + alpha-D-Ribose 1-phosphate | cytosol | 2.4.2.1, 2.4.2.15 | EMIN_RS03250 | -
5-Nucleotidase (IMP) | Water + IMP => Inosine + hydrogenphosphate | cytosol | 3.1.3.5, 3.1.3.99 | EMIN_RS07515 or EMIN_RS05275 or EMIN_RS07510 | -

Subsystem: Purine catabolism